Vesicle trafficking > post-Golgi trafficking > vacuolar protein sorting > regulatory factor (COV1)
Utricularia gibba, MapMan bin assignment (PLAZA 5.0)

Identifier: 22.3.3.3
Parent bin: Vesicle trafficking > post-Golgi trafficking > vacuolar protein sorting

Genes assigned to this bin (3):
- unitig_37.g12364
- unitig_46.g18046
- unitig_899.g14998
